A KEGG organism pathway
Organism: Cutaneotrichosporon cavernicola (Eukaryotes > Fungi > Basidiomycetes > Tremellomycetes)
Derived from the reference map by orthology, which does not show that the pathway is active here.

## Reaction sequence 1
(1) L-Glutamate => gamma-L-Glutamyl-L-cysteine. ATP + L-Glutamate + L-Cysteine <=> ADP + Orthophosphate + gamma-L-Glutamyl-L-cysteine (R00894, EC 6.3.2.2). Catalysed by glutamate---cysteine ligase catalytic subunit: GSH1 (CcaHIS019_0311580).
(2) gamma-L-Glutamyl-L-cysteine => Glutathione. ATP + gamma-L-Glutamyl-L-cysteine + Glycine <=> ADP + Orthophosphate + Glutathione (R00497, EC 6.3.2.3). Catalysed by glutathione synthase: GSH2 (CcaHIS019_0106280).

## Further reactions
  5-Oxoproline => L-Glutamate. ATP + 5-Oxoproline + 2 H2O <=> ADP + Orthophosphate + L-Glutamate (R00251, EC 3.5.2.9). Catalysed by 5-oxoprolinase (ATP-hydrolysing): CcaverHIS019_0410620 (CcaHIS019_0410620), CcaverHIS019_0503910 (CcaHIS019_0503910).
  NADPH + Glutathione disulfide => NADP+ + Glutathione. 2 Glutathione + NADP+ <=> Glutathione disulfide + NADPH + H+ (R00115, EC 1.8.1.7). Catalysed by glutathione reductase (NADPH): GLR1 (CcaHIS019_0110820).
  Glutathione => Cys-Gly + L-Glutamate. Glutathione + H2O <=> Cys-Gly + L-Glutamate (R00494, EC 3.4.19.13). Catalysed by gamma-glutamyltranspeptidase / glutathione hydrolase: CcaverHIS019_0511540 (CcaHIS019_0511540), CcaverHIS019_0100290 (CcaHIS019_0100290), CcaverHIS019_0410970 (CcaHIS019_0410970), CcaverHIS019_0509700 (CcaHIS019_0509700); gamma-glutamyltranspeptidase / glutathione hydrolase / leukotriene-C4 hydrolase: CcaverHIS019_0303270 (CcaHIS019_0303270).
  Cys-Gly => Glycine + L-Cysteine. Cys-Gly + H2O <=> L-Cysteine + Glycine (R00899, EC 3.4.11.1, 3.4.13.-). Catalysed by cytosol aminopeptidase: CcaverHIS019_0500130 (CcaHIS019_0500130); Cys-Gly metallodipeptidase DUG1: CPGL (CcaHIS019_0105160).
  Glutathione + L-Amino acid => (5-L-Glutamyl)-L-amino acid + Cys-Gly. Glutathione + L-Amino acid <=> Cys-Gly + (5-L-Glutamyl)-L-amino acid (R01262, EC 2.3.2.2). Catalysed by gamma-glutamyltranspeptidase / glutathione hydrolase: CcaverHIS019_0511540, CcaverHIS019_0100290, CcaverHIS019_0410970, CcaverHIS019_0509700; gamma-glutamyltranspeptidase / glutathione hydrolase / leukotriene-C4 hydrolase: CcaverHIS019_0303270.
  RX + Glutathione => R-S-Glutathione. RX + Glutathione <=> Halide + R-S-Glutathione (R03522, EC 2.5.1.18). Catalysed by glutathione S-transferase: CcaverHIS019_0106920 (CcaHIS019_0106920), CcaverHIS019_0106940 (CcaHIS019_0106940), CcaverHIS019_0108520 (CcaHIS019_0108520), CcaverHIS019_0303650 (CcaHIS019_0303650), CcaverHIS019_0304140 (CcaHIS019_0304140), CcaverHIS019_0305140 (CcaHIS019_0305140), GST2 (CcaHIS019_0307600), CcaverHIS019_0407690 (CcaHIS019_0407690).
  R-S-Glutathione => R-S-Cysteinylglycine + L-Glutamate. R-S-Glutathione + H2O <=> R-S-Cysteinylglycine + L-Glutamate (R03916, EC 2.3.2.2). Catalysed by gamma-glutamyltranspeptidase / glutathione hydrolase: CcaverHIS019_0511540, CcaverHIS019_0100290, CcaverHIS019_0410970, CcaverHIS019_0509700; gamma-glutamyltranspeptidase / glutathione hydrolase / leukotriene-C4 hydrolase: CcaverHIS019_0303270.
  R-S-Cysteinylglycine => S-Substituted L-cysteine + Glycine. R-S-Cysteinylglycine + H2O <=> S-Substituted L-cysteine + Glycine (R04951, EC 3.4.11.1, 3.4.13.-). Catalysed by cytosol aminopeptidase: CcaverHIS019_0500130; Cys-Gly metallodipeptidase DUG1: CPGL.
  Glutathione <=> Cys-Gly + 5-Oxoproline (R11861, EC 4.3.2.7). Catalysed by glutathione-specific gamma-glutamylcyclotransferase: CcaverHIS019_0704040 (CcaHIS019_0704040).
  Glutathione => Glutathione disulfide. 2 Glutathione + ROOH <=> Glutathione disulfide + H2O + ROH (R12578, EC 1.11.1.27). Catalysed by glutaredoxin/glutathione-dependent peroxiredoxin: PRX1 (CcaHIS019_0603310).
  Tryparedoxin => Tryparedoxin disulfide. 2'-Deoxyribonucleoside diphosphate + Tryparedoxin disulfide + H2O <=> Ribonucleoside diphosphate + Tryparedoxin (R08363, EC 1.17.4.1). Catalysed by ribonucleoside-diphosphate reductase subunit M1: RNR1 (CcaHIS019_0308470); ribonucleoside-diphosphate reductase subunit M2: CcaverHIS019_0306610 (CcaHIS019_0306610), CcaverHIS019_0403520 (CcaHIS019_0403520).
  Trypanothione => Trypanothione disulfide. 2'-Deoxyribonucleoside diphosphate + Trypanothione disulfide + H2O <=> Ribonucleoside diphosphate + Trypanothione (R08364, EC 1.17.4.1). Catalysed by ribonucleoside-diphosphate reductase subunit M1: RNR1; ribonucleoside-diphosphate reductase subunit M2: CcaverHIS019_0306610, CcaverHIS019_0403520.
  NADP+ => NADPH. Isocitrate + NADP+ <=> 2-Oxoglutarate + CO2 + NADPH + H+ (R00267, EC 1.1.1.42). Catalysed by isocitrate dehydrogenase: IDP1 (CcaHIS019_0210370).
  NADP+ => NADPH. 6-Phospho-D-gluconate + NADP+ <=> D-Ribulose 5-phosphate + CO2 + NADPH + H+ (R01528, EC 1.1.1.44). Catalysed by 6-phosphogluconate dehydrogenase: GND1 (CcaHIS019_0103950).
  NADP+ => NADPH. beta-D-Glucose 6-phosphate + NADP+ <=> D-Glucono-1,5-lactone 6-phosphate + NADPH + H+ (R02736, EC 1.1.1.363, 1.1.1.49). Catalysed by glucose-6-phosphate 1-dehydrogenase: ZWF1 (CcaHIS019_0311780).
  L-Ornithine => Putrescine. L-Ornithine <=> Putrescine + CO2 (R00670, EC 4.1.1.17). Catalysed by ornithine decarboxylase: SPE1 (CcaHIS019_0106770).
  Putrescine => Spermidine. S-Adenosylmethioninamine + Putrescine <=> 5'-Methylthioadenosine + Spermidine (R01920, EC 2.5.1.16). Catalysed by spermidine synthase / saccharopine dehydrogenase (NADP+, L-glutamate-forming): LYS9 (CcaHIS019_0502360).
  Cadaverine => Aminopropylcadaverine. S-Adenosylmethioninamine + Cadaverine <=> 5'-Methylthioadenosine + Aminopropylcadaverine (R08359, EC 2.5.1.16). Catalysed by spermidine synthase / saccharopine dehydrogenase (NADP+, L-glutamate-forming): LYS9.

Name of this pathway: Glutathione metabolism - Cutaneotrichosporon cavernicola
KEGG pathway ccac00480
Class: Metabolism > Metabolism of other amino acids
